Organism: Fistulina hepatica ATCC 64428. Proteins placed by automatic annotation (unreviewed entries).

Sub-pathway: chorismate from D-erythrose 4-phosphate and phosphoenolpyruvate
Step 1 of 7: 3-deoxy-7-phosphoheptulonate synthase (EC 2.5.1.54). Genes: FISHEDRAFT_59576 (A0A0D7A9P1), FISHEDRAFT_40085 (A0A0D7AI62), FISHEDRAFT_70183 (A0A0D7AK34)
  D-erythrose 4-phosphate + phosphoenolpyruvate + H2O = 7-phospho-2-dehydro-3-deoxy-D-arabino-heptonate + phosphate [RHEA:14717]
Step 6 of 7: 3-phosphoshikimate 1-carboxyvinyltransferase (EC 2.5.1.19); 3-dehydroquinate synthase (EC 4.2.3.4); 3-dehydroquinate dehydratase (EC 4.2.1.10); shikimate dehydrogenase (NADP(+)) (EC 1.1.1.25); shikimate kinase (EC 2.7.1.71). Genes: FISHEDRAFT_35769 (A0A0D7ALI7)
  3-phosphoshikimate + phosphoenolpyruvate = 5-O-(1-carboxyvinyl)-3-phosphoshikimate + phosphate [RHEA:21256]
  7-phospho-2-dehydro-3-deoxy-D-arabino-heptonate = 3-dehydroquinate + phosphate [RHEA:21968]
  3-dehydroquinate = 3-dehydroshikimate + H2O [RHEA:21096]
  shikimate + NADP(+) = 3-dehydroshikimate + NADPH + H(+) [RHEA:17737]
  shikimate + ATP = 3-phosphoshikimate + ADP + H(+) [RHEA:13121]
Step 7 of 7: chorismate synthase (EC 4.2.3.5). Genes: FISHEDRAFT_76245 (A0A0D7A702)
  5-O-(1-carboxyvinyl)-3-phosphoshikimate = chorismate + phosphate [RHEA:21020]

Pathway: chorismate biosynthesis (metabolic intermediate biosynthesis) in Fistulina hepatica ATCC 64428.
